Activation of TRKA receptors

Organism: Gallus gallus
Source: Reactome R-GGA-187015; GO: cell surface receptor protein tyrosine kinase signaling pathway (GO:0007169)

Inferred computationally, by protein orthology, from the curated human pathway; names of forms and residue numbers follow that pathway's proteins.

PMID: 16939974

Parent pathway: Signaling by NTRK1 (TRKA)
Child pathways:
- TRKA activation by NGF

Genes (sub-pathways included) (2): NGF, NTRK1